L-threonine biosynthesis in Leucobacter aridicollis

Class: Amino-acid biosynthesis. Proteins placed by automatic annotation (unreviewed entries).

Sub-pathway: L-threonine from L-aspartate
Step 1 of 5: aspartate kinase (EC 2.7.2.4). Genes: BJ960_000311 (A0A852R3G1)
  L-aspartate + ATP = 4-phospho-L-aspartate + ADP [RHEA:23776]
Step 2 of 5: aspartate-semialdehyde dehydrogenase (EC 1.2.1.11). Genes: asd (BJ960_000312, A0A852R4W6)
  L-aspartate 4-semialdehyde + phosphate + NADP(+) = 4-phospho-L-aspartate + NADPH + H(+) [RHEA:24284]
Step 3 of 5: homoserine dehydrogenase (EC 1.1.1.3). Genes: BJ960_002333 (A0A852RF85)
  L-homoserine + NAD(+) = L-aspartate 4-semialdehyde + NADH + H(+) [RHEA:15757]
  L-homoserine + NADP(+) = L-aspartate 4-semialdehyde + NADPH + H(+) [RHEA:15761]
Step 3 of 5: homoserine dehydrogenase (EC 1.1.1.3). Genes: BJ960_002259 (A0A852RDJ4)
  L-homoserine + NADP(+) = L-aspartate 4-semialdehyde + NADPH + H(+) [RHEA:15761]
Step 4 of 5: homoserine kinase (EC 2.7.1.39). Genes: thrB (BJ960_002332, A0A852RAT6)
  L-homoserine + ATP = O-phospho-L-homoserine + ADP + H(+) [RHEA:13985]
